# Lysosome - Lucilia cuprina (Australian sheep blowfly)
KEGG pathway lcq04142
Organism: Lucilia cuprina (Australian sheep blowfly) (Eukaryotes > Animals > Insects > Diptera)
Derived from the reference map by orthology, which does not show that the pathway is active here.
Only part of this genome's gene assignments is listed here.
Class: Cellular Processes > Transport and catabolism

## Genes
fab1 (111677341): putative 1-phosphatidylinositol 3-phosphate 5-kinase isoform X1 [K00921; EC 2.7.1.150]
111684083: lipase 1-like [K01052; EC 3.1.1.13]
111685330: lipase 3 [K01052; EC 3.1.1.13]
111686665: lipase 3 [K01052; EC 3.1.1.13]
Ppt1 (111674772): palmitoyl-protein thioesterase 1 [K01074; EC 3.1.2.22]
Ppt2 (111680679): lysosomal thioesterase PPT2 homolog [K01074; EC 3.1.2.22]
111681211: arylsulfatase B [K01135; EC 3.1.6.12]
111682424: arylsulfatase B [K01135; EC 3.1.6.12]
Ids (111690708): iduronate 2-sulfatase [K01136; EC 3.1.6.13]
111691039: N-acetylglucosamine-6-sulfatase-like [K01137; EC 3.1.6.14]
DNaseII (111691068): plancitoxin-1 [K01158; EC 3.1.22.1]
beta-Man (111675856): beta-mannosidase [K01192; EC 3.2.1.25]
111675857: beta-mannosidase-like [K01192; EC 3.2.1.25]
111679349: beta-glucuronidase-like [K01195; EC 3.2.1.31]
111679351: beta-glucuronidase [K01195; EC 3.2.1.31]
111690973: lysosomal acid glucosylceramidase-like [K01201; EC 3.2.1.45]
111690987: lysosomal acid glucosylceramidase [K01201; EC 3.2.1.45]
Naglu (111691033): alpha-N-acetylglucosaminidase isoform X1 [K01205; EC 3.2.1.50]
111679557: putative alpha-L-fucosidase [K01206; EC 3.2.1.51]
111679558: putative alpha-L-fucosidase [K01206; EC 3.2.1.51]
111676858: alpha-L-iduronidase [K01217; EC 3.2.1.76]
CtsB (111690963): cathepsin B [K01363; EC 3.4.22.1]
111683219: cathepsin L [K01365; EC 3.4.22.15]
111684261: uncharacterized protein LOC111684261 [K01365; EC 3.4.22.15]
111684561: procathepsin L [K01365; EC 3.4.22.15]
111689925: procathepsin L [K01365; EC 3.4.22.15]
111684259: zingipain-2-like [K01368; EC 3.4.22.27]
111682905: putative cysteine proteinase CG12163 isoform X1 [K01373; EC 3.4.22.41]
111677605: lysosomal aspartic protease-like [K01379; EC 3.4.23.5]
111685051: lysosomal aspartic protease [K01379; EC 3.4.23.5]
111686728: lysosomal aspartic protease-like [K01379; EC 3.4.23.5]
111686731: lysosomal aspartic protease-like [K01379; EC 3.4.23.5]
111686732: lysosomal aspartic protease-like [K01379; EC 3.4.23.5]
111686734: lysosomal aspartic protease-like [K01379; EC 3.4.23.5]
111678289: putative N(4)-(beta-N-acetylglucosaminyl)-L-asparaginase GG24090 [K01444; EC 3.5.1.26]
Sgsh (111690399): N-sulphoglucosamine sulphohydrolase [K01565; EC 3.10.1.1]
VhaSFD (111688167): V-type H+-transporting ATPase subunit H [K02144]
111681663: V-type proton ATPase catalytic subunit A [K02145; EC 7.1.2.2]
111686492: V-type proton ATPase catalytic subunit A-like [K02145; EC 7.1.2.2]
111688405: V-type proton ATPase catalytic subunit A [K02145; EC 7.1.2.2]
VhaAC39-1 (111678955): V-type H+-transporting ATPase subunit d [K02146]
Vha55 (111690669): V-type proton ATPase subunit B [K02147]
111686108: V-type H+-transporting ATPase subunit C [K02148]
111684337: V-type proton ATPase subunit D 1 [K02149]
Vha26 (111685233): V-type H+-transporting ATPase subunit E [K02150]
Vha13 (111683089): V-type H+-transporting ATPase subunit G [K02152]
Vha100-1 (111676466): V-type proton ATPase 116 kDa subunit a1 isoform X1 [K02154]
111680953: V-type proton ATPase 116 kDa subunit a1-like [K02154]
Vha100-2 (111680988): V-type proton ATPase 116 kDa subunit a1 [K02154]
Vha100-5 (111681069): V-type proton ATPase 116 kDa subunit a1 [K02154]
111686712: V-type proton ATPase 116 kDa subunit a-like [K02154]
Vha16-1 (111690780): V-type H+-transporting ATPase 16kDa proteolipid subunit [K02155]
VhaPPA1-1 (111690232): V-type H+-transporting ATPase 21kDa proteolipid subunit [K03661]
VhaAC45 (111687077): V-type H+-transporting ATPase S1 subunit [K03662]
Lamtor3 (111680784): ragulator complex protein LAMTOR3 [K04370]
Chc (111678708): clathrin heavy chain isoform X2 [K04646]
111687517: mucolipin 3 [K04994]
ClC-b (111683955): H(+)\/Cl(-) exchange transporter 7 [K05016]
111679853: phospholipase A2 group XV-like [K06129; EC 3.1.1.5]
111675000: CD63 antigen [K06497]
111675379: 23 kDa integral membrane protein [K06497]
111675384: 23 kDa integral membrane protein [K06497]
111675385: 23 kDa integral membrane protein-like [K06497]
111675386: 23 kDa integral membrane protein-like [K06497]
111675387: 23 kDa integral membrane protein-like [K06497]
111675408: protein late bloomer isoform X1 [K06497]
111683727: 23 kDa integral membrane protein [K06497]
111686378: CD63 antigen-like [K06497]
111687184: CD63 antigen [K06497]
Lamp1 (111679192): lysosome-associated membrane glycoprotein 1 [K06528]
Lerp (111681278): cation-independent mannose-6-phosphate receptor [K06564]
Tor (111683351): serine/threonine-protein kinase Tor isoform X1 [K07203; EC 2.7.11.1]
raptor (111677467): regulatory-associated protein of mTOR [K07204]
Rab7 (111688063): ras-related protein rab7 [K07897; EC 3.6.5.2]
Arl8 (111676056): ADP-ribosylation factor-like protein 8 [K07955]
Gnptab (111675955): N-acetylglucosamine-1-phosphotransferase subunits alpha/beta [K08239; EC 2.7.8.17]
Lst8 (111691219): protein LST8 homolog [K08266]
Blos4 (111684750): biogenesis of lysosome-related organelles complex 1 subunit 4 [K08366]
Syx17 (111675715): syntaxin-17 [K08491]
Snap29 (111687337): synaptosomal-associated protein 29 [K08509]
Vamp7 (111676178): vesicle-associated membrane protein 7 [K08515]
111684197: heparan-alpha-glucosaminide N-acetyltransferase [K10532; EC 2.3.1.78]
AP-2alpha (111676728): AP-2 complex subunit alpha [K11824]
AP-2mu (111690871): AP-2 complex subunit mu [K11826]
AP-2sigma (111683255): AP-2 complex subunit sigma [K11827]
MFS12 (111678563): putative inorganic phosphate cotransporter isoform X1 [K12301]
111680702: putative inorganic phosphate cotransporter [K12301]
111682067: putative inorganic phosphate cotransporter isoform X1 [K12301]
111682069: putative inorganic phosphate cotransporter [K12301]
111685137: putative inorganic phosphate cotransporter isoform X1 [K12301]
MFS10 (111689564): sialin isoform X2 [K12301]
Cln7 (111681919): major facilitator superfamily domain-containing protein 8 isoform X1 [K12307]
111675028: beta-galactosidase-like [K12309; EC 3.2.1.23]
111675032: beta-galactosidase [K12309; EC 3.2.1.23]
111675449: beta-galactosidase [K12309; EC 3.2.1.23]
LManII (111681970): lysosomal alpha-mannosidase [K12311; EC 3.2.1.24]
111681971: lysosomal alpha-mannosidase [K12311; EC 3.2.1.24]
111681621: sphingomyelin phosphodiesterase-like [K12350; EC 3.1.4.12]
111688342: sphingomyelin phosphodiesterase isoform X1 [K12350; EC 3.1.4.12]
Hexo2 (111674777): chitooligosaccharidolytic beta-N-acetylglucosaminidase [K12373; EC 3.2.1.52]
Hexo1 (111675132): chitooligosaccharidolytic beta-N-acetylglucosaminidase [K12373; EC 3.2.1.52]
111683844: LOW QUALITY PROTEIN: beta-hexosaminidase subunit beta-like [K12373; EC 3.2.1.52]
Sap-r (111679862): uncharacterized protein LOC111679862 [K12382]
Npc1b (111677458): NPC intracellular cholesterol transporter 1 homolog 1b [K12385]
Npc1a (111684329): NPC intracellular cholesterol transporter 1 isoform X1 [K12385]
Ctns (111681619): cystinosin homolog isoform X1 [K12386]
111678847: lysosomal-associated transmembrane protein [K12387]
AP-1gamma (111677151): AP-1 complex subunit gamma-1 isoform X2 [K12391]
AP-1-2beta (111680244): AP-1 complex subunit beta-1 [K12392]
AP-1mu (111690291): AP-1 complex subunit mu-1 [K12393]
AP-1sigma (111680933): AP-1 complex subunit sigma-2 isoform X1 [K12394]
garnet (111684348): AP-3 complex subunit delta isoform X1 [K12396]
rb (111682825): AP-3 complex subunit beta-2 isoform X1 [K12397]
carmine (111689311): AP-3 complex subunit mu-1 [K12398]
or (111675365): AP-3 complex subunit sigma-2 [K12399]
Gga (111688578): ADP-ribosylation factor-binding protein GGA3 [K12404]
111675376: MD-2-related lipid-recognition protein-like [K13443]
Npc2b (111678264): ecdysteroid-regulated 16 kDa protein [K13443]
Npc2f (111683395): NPC intracellular cholesterol transporter 2 [K13443]
111684250: uncharacterized protein LOC111684250 [K13443]
111684251: NPC intracellular cholesterol transporter 2-like [K13443]
111684252: NPC intracellular cholesterol transporter 2-like [K13443]
111684253: NPC intracellular cholesterol transporter 2-like [K13443]
Npc2a (111687622): NPC intracellular cholesterol transporter 2 homolog a [K13443]
111684020: formylglycine-generating enzyme [K13444; EC 1.8.3.7]
124420271: LOW QUALITY PROTEIN: formylglycine-generating enzyme-like [K13444; EC 1.8.3.7]
111674918: proton-coupled amino acid transporter 4 [K14209]
111674988: proton-coupled amino acid transporter 1 isoform X1 [K14209]
111677123: proton-coupled amino acid transporter-like protein CG1139 isoform X1 [K14209]
path (111679551): proton-coupled amino acid transporter-like protein pathetic isoform X1 [K14209]
111684643: proton-coupled amino acid transporter-like protein CG1139 [K14209]
111685423: proton-coupled amino acid transporter-like protein CG1139 isoform X1 [K14209]
111686928: proton-coupled amino acid transporter-like protein CG1139 [K14209]
111690854: proton-coupled amino acid transporter-like protein CG1139 [K14209]
111691006: proton-coupled amino acid transporter-like protein CG1139 isoform X2 [K14209]
Acph-1 (111676468): prostatic acid phosphatase isoform X1 [K14410; EC 3.1.3.2]
111682627: lysosomal acid phosphatase [K14410; EC 3.1.3.2]
Ent1 (111683807): equilibrative nucleoside transporter 1 isoform X1 [K15014]
RagA-B (111687710): Ras-related GTP-binding protein A/B [K16185]
RagC-D (111687325): Ras-related GTP-binding protein C/D [K16186]
Lamtor5 (111686826): ragulator complex protein LAMTOR5 [K16344]
Blos2 (111686927): biogenesis of lysosome-related organelles complex 1 subunit 2 [K16750]
Vps26 (111675143): vacuolar protein sorting-associated protein 26B [K18466]
Vps29 (111681403): vacuolar protein sorting-associated protein 29 [K18467]
Vps35 (111691244): vacuolar protein sorting-associated protein 35 isoform X2 [K18468]
111687369: uncharacterized protein LOC111687369 [K19026]
Sptz (111679365): zinc finger FYVE domain-containing protein 26 homolog [K19027]
111686557: lipopolysaccharide-induced tumor necrosis factor-alpha factor homolog [K19363]
111687426: uncharacterized protein LOC111687426 isoform X1 [K19363]
111687931: lipopolysaccharide-induced tumor necrosis factor-alpha factor homolog [K19363]
Vps13 (111675946): vacuolar protein sorting-associated protein 13 [K19525]
Snapin (111680653): SNAPIN protein homolog [K20002]
Vps11 (111683914): vacuolar protein sorting-associated protein 11 homolog [K20179]
111680964: vacuolar protein sorting-associated protein 16 homolog [K20180]
124421375: vacuolar protein sorting-associated protein 16 homolog [K20180]
dor (111680346): vacuolar protein sorting-associated protein 18 homolog [K20181]
car (111677111): vacuolar protein sorting-associated protein 33A [K20182]
Vps39 (111679371): vam6\/Vps39-like protein [K20183]
lt (111679242): vacuolar protein sorting-associated protein 41 homolog [K20184]
Blos1 (111687532): biogenesis of lysosome-related organelles complex 1 subunit 1 [K20185]
Blos3 (111676619): biogenesis of lysosome-related organelles complex 1 subunit 3 [K20186]
Muted (111687857): biogenesis of lysosome-related organelles complex 1 subunit 5 [K20187]
Pldn (111687023): biogenesis of lysosome-related organelles complex 1 subunit 6 [K20188]
Dysb (111686096): dysbindin protein homolog [K20189]
Lamtor1 (111682231): ragulator complex protein LAMTOR1 [K20397]
Lamtor2 (111675347): ragulator complex protein LAMTOR2 [K20398]
Lamtor4 (111680736): ragulator complex protein LAMTOR4 [K20399]
Tti1 (111675781): uncharacterized protein LOC111675781 [K20403]
Osbp (111681609): oxysterol-binding protein 1 [K20456]
111683490: kxDL motif-containing protein CG10681 [K20818]
BORCS5 (111684521): BLOC-1-related complex subunit 5 [K20819]
BORCS6 (111680993): BLOC-1-related complex subunit 6 [K20820]
BORCS7 (111684420): uncharacterized protein LOC111684420 [K20821]
111676834: BLOC-1-related complex subunit 8 homolog isoform X1 [K20822]
Mvl (111684771): protein Malvolio isoform X1 [K21398]
FIG4 (111680788): phosphatidylinositol 3,5-bisphosphate 5-phosphatase [K22913; EC 3.1.3.-]
Plekhm1 (111675905): uncharacterized protein LOC111675905 [K23282]
111675848: osteopetrosis-associated transmembrane protein 1 isoform X1 [K23863]
Rbcn-3A (111685486): dmX-like protein 2 [K24155]
Rbcn-3B (111677465): WD repeat-containing protein 7 [K24738]
mtd (111677910): TLD domain-containing protein 2 isoform X4 [K25442]
anchor (111684808): lysosomal cholesterol signaling protein [K28455]
111691182: lysosome-associated membrane glycoprotein 5 [K28774]
